Organism: Mycobacterium gordonae. Proteins placed by automatic annotation (unreviewed entries).

Member: cytochrome-c oxidase (EC 7.1.1.9). Genes: AWC08_30130 (A0A1A6BDP6), AWC08_17690 (A0A1A6BEM8)
  4 Fe(II)-[cytochrome c] + O2 + 8 H(+)(in) = 4 Fe(III)-[cytochrome c] + 2 H2O + 4 H(+)(out) [RHEA:11436]

Pathway: oxidative phosphorylation (energy metabolism) in Mycobacterium gordonae.
